One subsystem of EMBL GEMs Prochlorococcus marinus subsp pastoris str CCMP1986 MED4, a genome-scale metabolic model of Prochlorococcus marinus subsp pastoris str CCMP1986 MED4: 102 reactions and 29 genes.
The model file names no subsystems; reactions are grouped by the subsystem or pathway that their identifiers have in BiGG, VMH, KEGG or MetaCyc, so a group may be only a fragment of its pathway.

1. 3-oxoacyl-[acyl-carrier-protein] reductase (n-C4:0), EC 1.1.1.100
   Acetoacetyl-ACP + H+ + NADPH <-> (3R)-3-Hydroxyacyl-[acyl-carrier protein] + NADP+  (cytosol)
   Genes: WP_011132328.1

2. 3-hydroxyacyl-[acyl-carrier-protein] dehydratase (n-C4:0), EC 4.2.1.58
   (3R)-3-Hydroxyacyl-[acyl-carrier protein] -> But-2-enoyl-[acyl-carrier protein] + H2O  (cytosol)
   Genes: WP_011132970.1

3. Enoyl-[acyl-carrier-protein] reductase (NADPH) (n-C4:0), EC 2.3.1.86
   But-2-enoyl-[acyl-carrier protein] + H+ + NADPH -> Butyryl-ACP (n-C4:0ACP) + NADP+  (cytosol)
   Genes: WP_011131919.1

4. 3-oxoacyl-[acyl-carrier-protein] synthase (n-C6:0), EC 2.3.1.86
   Butyryl-ACP (n-C4:0ACP) + H+ + Malonyl-[acyl-carrier protein] -> 3-Oxohexanoyl-[acyl-carrier protein] + Acyl carrier protein + CO2  (cytosol)
   Genes: WP_011133236.1

5. 3-oxoacyl-[acyl-carrier-protein] reductase (n-C6:0), EC 2.3.1.86
   3-Oxohexanoyl-[acyl-carrier protein] + H+ + NADPH <-> (R)-3-Hydroxyhexanoyl-[acyl-carrier protein] + NADP+  (cytosol)
   Genes: WP_011132328.1

6. 3-hydroxyacyl-[acyl-carrier-protein] dehydratase (n-C6:0), EC 4.2.1.59
   (R)-3-Hydroxyhexanoyl-[acyl-carrier protein] -> H2O + Trans-Hex-2-enoyl-[acyl-carrier protein]  (cytosol)
   Genes: WP_011132970.1

7. Enoyl-[acyl-carrier-protein] reductase (NADPH) (n-C6:0), EC 2.3.1.86
   H+ + NADPH + Trans-Hex-2-enoyl-[acyl-carrier protein] -> Hexanoyl-ACP (n-C6:0ACP) + NADP+  (cytosol)
   Genes: WP_011131919.1

8. 3-oxoacyl-[acyl-carrier-protein] synthase (n-C8:0), EC 2.3.1.86
   H+ + Hexanoyl-ACP (n-C6:0ACP) + Malonyl-[acyl-carrier protein] -> 3-Oxooctanoyl-[acyl-carrier protein] + Acyl carrier protein + CO2  (cytosol)
   Genes: WP_011133236.1

9. 3-oxoacyl-[acyl-carrier-protein] reductase (n-C8:0), EC 2.3.1.86
   3-Oxooctanoyl-[acyl-carrier protein] + H+ + NADPH <-> (R)-3-Hydroxyoctanoyl-[acyl-carrier protein] + NADP+  (cytosol)
   Genes: WP_011132328.1

10. 3-hydroxyacyl-[acyl-carrier-protein] dehydratase (n-C8:0), EC 4.2.1.59
   (R)-3-Hydroxyoctanoyl-[acyl-carrier protein] -> H2O + Trans-Oct-2-enoyl-[acyl-carrier protein]  (cytosol)
   Genes: WP_011132970.1

11. Enoyl-[acyl-carrier-protein] reductase (NADPH) (n-C8:0), EC 2.3.1.86
   H+ + NADPH + Trans-Oct-2-enoyl-[acyl-carrier protein] -> NADP+ + Octanoyl-ACP (n-C8:0ACP)  (cytosol)
   Genes: WP_011131919.1

12. 3-oxoacyl-[acyl-carrier-protein] synthase (n-C10:0), EC 2.3.1.86
   H+ + Malonyl-[acyl-carrier protein] + Octanoyl-ACP (n-C8:0ACP) -> 3-Oxodecanoyl-[acyl-carrier protein] + Acyl carrier protein + CO2  (cytosol)
   Genes: WP_011133236.1

13. 3-oxoacyl-[acyl-carrier-protein] reductase (n-C10:0), EC 2.3.1.86
   3-Oxodecanoyl-[acyl-carrier protein] + H+ + NADPH <-> (R)-3-Hydroxydecanoyl-[acyl-carrier protein] + NADP+  (cytosol)
   Genes: WP_011132328.1

14. 3-hydroxyacyl-[acyl-carrier-protein] dehydratase (n-C10:0), EC 4.2.1.59
   (R)-3-Hydroxydecanoyl-[acyl-carrier protein] -> H2O + Trans-Dec-2-enoyl-[acyl-carrier protein]  (cytosol)
   Genes: WP_011132970.1

15. Enoyl-[acyl-carrier-protein] reductase (NADPH) (n-C10:0), EC 2.3.1.86
   H+ + NADPH + Trans-Dec-2-enoyl-[acyl-carrier protein] -> Decanoyl-ACP (n-C10:0ACP) + NADP+  (cytosol)
   Genes: WP_011131919.1

16. 3-oxoacyl-[acyl-carrier-protein] synthase (n-C12:0), EC 2.3.1.86
   Decanoyl-ACP (n-C10:0ACP) + H+ + Malonyl-[acyl-carrier protein] -> 3-Oxododecanoyl-[acyl-carrier protein] + Acyl carrier protein + CO2  (cytosol)
   Genes: WP_011133236.1

17. 3-oxoacyl-[acyl-carrier-protein] reductase (n-C12:0), EC 2.3.1.86
   3-Oxododecanoyl-[acyl-carrier protein] + H+ + NADPH <-> (R)-3-Hydroxydodecanoyl-[acyl-carrier protein] + NADP+  (cytosol)
   Genes: WP_011132328.1

18. 3-hydroxyacyl-[acyl-carrier-protein] dehydratase (n-C12:0), EC 4.2.1.59
   (R)-3-Hydroxydodecanoyl-[acyl-carrier protein] -> H2O + Trans-Dodec-2-enoyl-[acyl-carrier protein]  (cytosol)
   Genes: WP_011132970.1

19. Enoyl-[acyl-carrier-protein] reductase (NADPH) (n-C12:0), EC 2.3.1.86
   H+ + NADPH + Trans-Dodec-2-enoyl-[acyl-carrier protein] -> Dodecanoyl-ACP (n-C12:0ACP) + NADP+  (cytosol)
   Genes: WP_011131919.1

20. 3-oxoacyl-[acyl-carrier-protein] synthase (n-C14:0), EC 2.3.1.86
   Dodecanoyl-ACP (n-C12:0ACP) + H+ + Malonyl-[acyl-carrier protein] -> 3-Oxotetradecanoyl-[acyl-carrier protein] + Acyl carrier protein + CO2  (cytosol)
   Genes: WP_011133236.1

21. 3-oxoacyl-[acyl-carrier-protein] reductase (n-C14:0), EC 2.3.1.86
   3-Oxotetradecanoyl-[acyl-carrier protein] + H+ + NADPH <-> (R)-3-Hydroxytetradecanoyl-[acyl-carrier protein] + NADP+  (cytosol)
   Genes: WP_011132328.1

22. 3-hydroxyacyl-[acyl-carrier-protein] dehydratase (n-C14:0), EC 4.2.1.59
   (R)-3-Hydroxytetradecanoyl-[acyl-carrier protein] -> H2O + Trans-Tetradec-2-enoyl-[acyl-carrier protein]  (cytosol)
   Genes: WP_011132970.1

23. Enoyl-[acyl-carrier-protein] reductase (NADPH) (n-C14:0), EC 2.3.1.86
   H+ + NADPH + Trans-Tetradec-2-enoyl-[acyl-carrier protein] -> Myristoyl-ACP (n-C14:0ACP) + NADP+  (cytosol)
   Genes: WP_011131919.1

24. 3-oxoacyl-[acyl-carrier-protein] synthase (n-C16:0), EC 2.3.1.86
   H+ + Malonyl-[acyl-carrier protein] + Myristoyl-ACP (n-C14:0ACP) -> 3-Oxohexadecanoyl-[acyl-carrier protein] + Acyl carrier protein + CO2  (cytosol)
   Genes: WP_011133236.1

25. 3-oxoacyl-[acyl-carrier-protein] reductase (n-C16:0), EC 2.3.1.86
   3-Oxohexadecanoyl-[acyl-carrier protein] + H+ + NADPH <-> R-3-hydroxypalmitoyl-[acyl-carrier protein] + NADP+  (cytosol)
   Genes: WP_011132328.1

26. 3-hydroxyacyl-[acyl-carrier-protein] dehydratase (n-C16:0), EC 4.2.1.59
   R-3-hydroxypalmitoyl-[acyl-carrier protein] -> H2O + Trans-Hexadec-2-enoyl-[acyl-carrier protein]  (cytosol)
   Genes: WP_011132970.1

27. Enoyl-[acyl-carrier-protein] reductase (NADPH) (n-C16:0), EC 1.3.1.10
   H+ + NADPH + Trans-Hexadec-2-enoyl-[acyl-carrier protein] -> NADP+ + Palmitoyl-ACP (n-C16:0ACP)  (cytosol)
   Genes: WP_011131919.1

28. 3-oxoacyl-[acyl-carrier-protein] synthase (n-C18:0), EC 2.3.1.41
   H+ + Malonyl-[acyl-carrier protein] + Palmitoyl-ACP (n-C16:0ACP) -> 3-Oxooctadecanoyl-[acyl-carrier protein] + Acyl carrier protein + CO2  (cytosol)
   Genes: WP_011133236.1

29. 3-oxoacyl-[acyl-carrier-protein] reductase (n-C18:0), EC 1.1.1.100
   3-Oxooctadecanoyl-[acyl-carrier protein] + H+ + NADPH <-> (R)-3-Hydroxyoctadecanoyl-[acyl-carrier protein] + NADP+  (cytosol)
   Genes: WP_011132328.1

30. 3-hydroxyacyl-[acyl-carrier-protein] dehydratase (n-C18:0), EC 4.2.1.61
   (R)-3-Hydroxyoctadecanoyl-[acyl-carrier protein] -> H2O + Trans-octadec-2-enoyl-[acyl-carrier protein]  (cytosol)
   Genes: WP_011132970.1

31. Enoyl-[acyl-carrier-protein] reductase (NADPH) (n-C18:0), EC 1.3.1.10
   H+ + NADPH + Trans-octadec-2-enoyl-[acyl-carrier protein] -> NADP+ + Octadecanoyl-ACP (n-C18:0ACP)  (cytosol)
   Genes: WP_011131919.1

32. Acyl-[acyl-carrier-protein] synthetase (n-C14:0), EC 6.2.1.20
   Acyl carrier protein + ATP + Tetradecanoate (n-C14:0) -> AMP + Myristoyl-ACP (n-C14:0ACP) + Diphosphate  (cytosol)
   Genes: WP_011132038.1 or (WP_011133235.1 and WP_080503714.1)

33. Acyl-[acyl-carrier-protein] synthetase  (n-C14:1), EC 6.2.1.20
   Acyl carrier protein + ATP + Tetradecenoate (n-C14:1) -> AMP + Diphosphate + Cis-tetradec-7-enoyl-[acyl-carrier protein] (n-C14:1)  (cytosol)
   Genes: WP_011132038.1 or (WP_011133235.1 and WP_080503714.1)

34. 3-oxoacyl-[acyl-carrier-protein] synthase (n-C16:1), EC 2.3.1.41
   H+ + Malonyl-[acyl-carrier protein] + Cis-tetradec-7-enoyl-[acyl-carrier protein] (n-C14:1) -> 3-oxo-cis-palm-9-eoyl-[acyl-carrier protein] + Acyl carrier protein + CO2  (cytosol)
   Genes: WP_011133236.1

35. 3-oxoacyl-[acyl-carrier-protein] reductase (n-C16:1), EC 1.1.1.100
   3-oxo-cis-palm-9-eoyl-[acyl-carrier protein] + H+ + NADPH -> (R)-3-hydroxy-cis-palm-9-eoyl-[acyl-carrier protein] + NADP+  (cytosol)
   Genes: WP_011132328.1

36. 3-hydroxyacyl-[acyl-carrier-protein] dehydratase (n-C16:1), EC 4.2.1.61
   (R)-3-hydroxy-cis-palm-9-eoyl-[acyl-carrier protein] -> H2O + Trans-3-cis-9-palmitoleoyl-[acyl-carrier protein]  (cytosol)
   Genes: WP_011132970.1

37. Enoyl-[acyl-carrier-protein] reductase (NADPH) (n-C16:1), EC 1.3.1.10
   H+ + NADPH + Trans-3-cis-9-palmitoleoyl-[acyl-carrier protein] -> Cis-hexadec-9-enoyl-[acyl-carrier protein] (n-C16:1) + NADP+  (cytosol)
   Genes: WP_011131919.1

38. 3-oxoacyl-[acyl-carrier-protein] synthase (n-C18:1), EC 2.3.1.179
   H+ + Cis-hexadec-9-enoyl-[acyl-carrier protein] (n-C16:1) + Malonyl-[acyl-carrier protein] -> 3-oxo-cis-vacc-11-enoyl-[acyl-carrier protein] + Acyl carrier protein + CO2  (cytosol)
   Genes: WP_011133236.1

39. 3-oxoacyl-[acyl-carrier-protein] reductase (n-C18:1), EC 1.1.1.100
   3-oxo-cis-vacc-11-enoyl-[acyl-carrier protein] + H+ + NADPH -> (R)-3-hydroxy-cis-vacc-11-enoyl-[acyl-carrier protein] + NADP+  (cytosol)
   Genes: WP_011132328.1

40. 3-hydroxyacyl-[acyl-carrier-protein] dehydratase (n-C18:1), EC 4.2.1.61
   (R)-3-hydroxy-cis-vacc-11-enoyl-[acyl-carrier protein] -> H2O + Trans-3-cis-11-vacceoyl-[acyl-carrier protein]  (cytosol)
   Genes: WP_011132970.1

41. Enoyl-[acyl-carrier-protein] reductase (NADPH) (n-C18:1), EC 1.3.1.10
   H+ + NADPH + Trans-3-cis-11-vacceoyl-[acyl-carrier protein] -> NADP+ + Cis-octadec-11-enoyl-[acyl-carrier protein] (n-C18:1)  (cytosol)
   Genes: WP_011131919.1

42. Acyl-[acyl-carrier-protein] synthetase  (n-C16:0), EC 6.2.1.20
   Acyl carrier protein + ATP + Hexadecanoate (n-C16:0) -> AMP + Palmitoyl-ACP (n-C16:0ACP) + Diphosphate  (cytosol)
   Genes: WP_011132038.1 or (WP_011133235.1 and WP_080503714.1)

43. Acyl-[acyl-carrier-protein] synthetase  (n-C16:1)
   Acyl carrier protein + ATP + Hexadecenoate (n-C16:1) -> AMP + Cis-hexadec-9-enoyl-[acyl-carrier protein] (n-C16:1) + Diphosphate  (cytosol)
   Genes: WP_011132038.1 or (WP_011133235.1 and WP_080503714.1)

44. Acyl-[acyl-carrier-protein] synthetase  (n-C18:1)
   Acyl carrier protein + ATP + Octadecenoate (n-C18:1) -> AMP + Cis-octadec-11-enoyl-[acyl-carrier protein] (n-C18:1) + Diphosphate  (cytosol)
   Genes: WP_011132038.1 or (WP_011133235.1 and WP_080503714.1)

45. Acyl-[acyl-carrier-protein] synthetase  (n-C18:0), EC 6.2.1.20
   Acyl carrier protein + ATP + Octadecanoate (n-C18:0) -> AMP + Octadecanoyl-ACP (n-C18:0ACP) + Diphosphate  (cytosol)
   Genes: WP_011132038.1 or (WP_011133235.1 and WP_080503714.1)

46. Acyl-[acyl-carrier-protein] synthetase  (n-C12:0), EC 6.2.1.
   Acyl carrier protein + ATP + Dodecanoate (n-C12:0) -> AMP + Dodecanoyl-ACP (n-C12:0ACP) + Diphosphate  (cytosol)
   Genes: WP_011132038.1 or (WP_011133235.1 and WP_080503714.1)

47. Acyl-[acyl-carrier-protein] synthetase  (n-C10:0), EC 6.2.1.20
   Acyl carrier protein + ATP + Decanoate (n-C10:0) -> AMP + Decanoyl-ACP (n-C10:0ACP) + Diphosphate  (cytosol)
   Genes: WP_011132038.1 or (WP_011133235.1 and WP_080503714.1)

48. Fatty-acyl-ACP hydrolase, EC 3.1.2.21
   Decanoyl-ACP (n-C10:0ACP) + H2O -> Acyl carrier protein + Decanoate (n-C10:0) + H+  (cytosol)

49. Acyl-[acyl-carrier-protein] synthetase  (n-C8:0), EC 6.2.1.
   Acyl carrier protein + ATP + Octanoate (n-C8:0) -> AMP + Octanoyl-ACP (n-C8:0ACP) + Diphosphate  (cytosol)
   Genes: WP_011132038.1 or (WP_011133235.1 and WP_080503714.1)

50. Fatty-acyl-ACP hydrolase, EC 3.1.2.21
   H2O + Octanoyl-ACP (n-C8:0ACP) -> Acyl carrier protein + H+ + Octanoate (n-C8:0)  (cytosol)

51. Trans-2-decenoyl-ACP isomerase
   Trans-Dec-2-enoyl-[acyl-carrier protein] <-> Cis-dec-3-enoyl-[acyl-carrier protein] (n-C10:1)  (cytosol)

52. 3-oxoacyl-[acyl-carrier-protein] synthase (n-C12:1), EC 2.3.1.41
   Cis-dec-3-enoyl-[acyl-carrier protein] (n-C10:1) + H+ + Malonyl-[acyl-carrier protein] -> 3-oxo-cis-dodec-5-enoyl-[acyl-carrier protein] + Acyl carrier protein + CO2  (cytosol)
   Genes: WP_011133236.1

53. 3-oxoacyl-[acyl-carrier-protein] reductase (n-C12:1), EC 1.1.1.100
   3-oxo-cis-dodec-5-enoyl-[acyl-carrier protein] + H+ + NADPH -> (R)-3-hydroxy-cis-dodec-5-enoyl-[acyl-carrier protein] + NADP+  (cytosol)
   Genes: WP_011132328.1

54. 3-hydroxyacyl-[acyl-carrier-protein] dehydratase (n-C12:1), EC 4.2.1.61
   (R)-3-hydroxy-cis-dodec-5-enoyl-[acyl-carrier protein] -> H2O + Trans-3-cis-5-dodecenoyl-[acyl-carrier protein]  (cytosol)
   Genes: WP_011132970.1

55. Enoyl-[acyl-carrier-protein] reductase (NADPH) (n-C12:1), EC 1.3.1.10
   H+ + NADPH + Trans-3-cis-5-dodecenoyl-[acyl-carrier protein] -> Cis-dodec-5-enoyl-[acyl-carrier protein] (n-C12:1) + NADP+  (cytosol)
   Genes: WP_011131919.1

56. 3-oxoacyl-[acyl-carrier-protein] synthase (n-C14:1), EC 2.3.1.41
   Cis-dodec-5-enoyl-[acyl-carrier protein] (n-C12:1) + H+ + Malonyl-[acyl-carrier protein] -> 3-oxo-cis-myristol-7-eoyl-[acyl-carrier protein] + Acyl carrier protein + CO2  (cytosol)
   Genes: WP_011133236.1

57. 3-oxoacyl-[acyl-carrier-protein] reductase (n-C14:1), EC 1.1.1.100
   3-oxo-cis-myristol-7-eoyl-[acyl-carrier protein] + H+ + NADPH -> (R)-3-hydroxy-cis-myristol-7-eoyl-[acyl-carrier protein] + NADP+  (cytosol)
   Genes: WP_011132328.1

58. 3-hydroxyacyl-[acyl-carrier-protein] dehydratase (n-C14:1), EC 4.2.1.61
   (R)-3-hydroxy-cis-myristol-7-eoyl-[acyl-carrier protein] -> H2O + Trans-3-cis-7-myristoleoyl-[acyl-carrier protein]  (cytosol)
   Genes: WP_011132970.1

59. Enoyl-[acyl-carrier-protein] reductase (NADPH) (n-C14:1), EC 1.3.1.10
   H+ + NADPH + Trans-3-cis-7-myristoleoyl-[acyl-carrier protein] -> NADP+ + Cis-tetradec-7-enoyl-[acyl-carrier protein] (n-C14:1)  (cytosol)
   Genes: WP_011131919.1

60. D-alanine-D-alanine ligase (reversible), EC 6.3.2.4
   2 D-Alanine + ATP <-> ADP + D-Alanyl-D-alanine + H+ + Phosphate  (cytosol)
   Genes: WP_011132940.1

61. UDP-N-acetylmuramoyl-L-alanyl-D-glutamyl-meso-2,6-diaminopimeloyl-D-alanyl-D-alanine synthetase, EC 6.3.2.10
   D-Alanyl-D-alanine + ATP + UDP-N-acetylmuramoyl-L-alanyl-D-gamma-glutamyl-meso-2,6-diaminopimelate -> ADP + H+ + Phosphate + UDP-N-acetylmuramoyl-L-alanyl-D-glutamyl-meso-2,6-diaminopimeloyl-D-alanyl-D-alanine  (cytosol)
   Genes: WP_011132244.1

62. Phospho-N-acetylmuramoyl-pentapeptide-transferase (meso-2,6-diaminopimelate), EC 2.7.8.13
   Undecaprenyl phosphate + UDP-N-acetylmuramoyl-L-alanyl-D-glutamyl-meso-2,6-diaminopimeloyl-D-alanyl-D-alanine -> Undecaprenyl-diphospho-N-acetylmuramoyl-L-alanyl-D-glutamyl-meso-2,6-diaminopimeloyl-D-alanyl-D-alanine + UMP  (cytosol)
   Genes: WP_036930713.1

63. UDP-N-acetylglucosamine-N-acetylmuramyl-(pentapeptide)pyrophosphoryl-undecaprenol N-acetylglucosamine transferase, EC 2.4.1.227
   UDP-N-acetyl-D-glucosamine + Undecaprenyl-diphospho-N-acetylmuramoyl-L-alanyl-D-glutamyl-meso-2,6-diaminopimeloyl-D-alanyl-D-alanine -> H+ + Undecaprenyl-diphospho-N-acetylmuramoyl-(N-acetylglucosamine)-L-ala-D-glu-meso-2,6-diaminopimeloyl-D-ala-D-ala + UDP  (cytosol)
   Genes: WP_011131836.1

64. Fatty-acid-CoA thioesterase (hexadecanoate), EC 3.1.2.22
   H2O + Palmitoyl-CoA (n-C16:0CoA) -> CoA + H+ + Hexadecanoate (n-C16:0)  (cytosol)

65. Fatty-acid-CoA ligase (tetradecenoate transport via vectoral Co-A coupling)
   ATP [cytosol] + CoA [cytosol] + H+ [periplasm] + Tetradecenoate (n-C14:1) [periplasm] -> AMP [cytosol] + H+ [cytosol] + Diphosphate [cytosol] + Tetradecenoyl-CoA (n-C14:1CoA) [cytosol]

66. Fatty-acid-CoA thioesterase (tetradecenoate)
   H2O + Tetradecenoyl-CoA (n-C14:1CoA) -> CoA + H+ + Tetradecenoate (n-C14:1)  (cytosol)

67. Fatty-acid-CoA ligase (hexadecenoate transport via vectoral Co-A coupling)
   ATP [cytosol] + CoA [cytosol] + H+ [periplasm] + Hexadecenoate (n-C16:1) [periplasm] -> AMP [cytosol] + H+ [cytosol] + Hexadecenoyl-CoA (n-C16:1CoA) [cytosol] + Diphosphate [cytosol]

68. Fatty-acid-CoA thioesterase (hexadecenoate)
   H2O + Hexadecenoyl-CoA (n-C16:1CoA) -> CoA + H+ + Hexadecenoate (n-C16:1)  (cytosol)

69. Glucosamine-1-phosphate N-acetyltransferase, EC 2.3.1.157
   Acetyl-CoA + D-Glucosamine 1-phosphate -> N-Acetyl-D-glucosamine 1-phosphate + CoA + H+  (cytosol)
   Genes: WP_011132245.1

70. UDP-N-acetylglucosamine diphosphorylase, EC 2.7.7.23
   N-Acetyl-D-glucosamine 1-phosphate + H+ + UTP -> Diphosphate + UDP-N-acetyl-D-glucosamine  (cytosol)
   Genes: WP_011132245.1

71. UDP-N-acetylglucosamine 1-carboxyvinyltransferase, EC 2.5.1.7
   Phosphoenolpyruvate + UDP-N-acetyl-D-glucosamine -> Phosphate + UDP-N-acetyl-3-O-(1-carboxyvinyl)-D-glucosamine  (cytosol)
   Genes: WP_011132934.1

72. UDP-N-acetylenolpyruvoylglucosamine reductase, EC 1.3.1.98
   H+ + NADPH + UDP-N-acetyl-3-O-(1-carboxyvinyl)-D-glucosamine -> NADP+ + UDP-N-acetylmuramate  (cytosol)
   Genes: WP_011131659.1

73. UDP-N-acetylmuramoyl-L-alanine synthetase, EC 6.3.2.8
   L-Alanine + ATP + UDP-N-acetylmuramate -> ADP + H+ + Phosphate + UDP-N-acetylmuramoyl-L-alanine  (cytosol)
   Genes: WP_011131660.1

74. UDP-N-acetylmuramoyl-L-alanyl-D-glutamate synthetase, EC 6.3.2.9
   ATP + D-Glutamate + UDP-N-acetylmuramoyl-L-alanine -> ADP + H+ + Phosphate + UDP-N-acetylmuramoyl-L-alanyl-D-glutamate  (cytosol)
   Genes: WP_011132998.1

75. UDP-N-acetylmuramoyl-L-alanyl-D-glutamyl-meso-2,6-diaminopimelate synthetase, EC 6.3.2.13
   Meso-2,6-Diaminoheptanedioate + ATP + UDP-N-acetylmuramoyl-L-alanyl-D-glutamate -> ADP + H+ + Phosphate + UDP-N-acetylmuramoyl-L-alanyl-D-gamma-glutamyl-meso-2,6-diaminopimelate  (cytosol)
   Genes: WP_011132049.1

76. Alpha-D-glucose cytidylyltransferase, EC 2.7.7.33
   CTP + D-Glucose 1-phosphate + H+ <-> Diphosphate + CDP-glucose  (cytosol)
   Genes: WP_011132838.1

77. CDP glucose 4 6 dehydratase, EC 4.2.1.45
   CDP-glucose -> H2O + CDP-4-dehydro-6-deoxy-D-glucose  (cytosol)

78. CDP 4 dehydro 6 deoxyglucose reductase
   H+ + NADH + CDP-4-dehydro-6-deoxy-D-glucose -> H2O + NAD+ + CDP-4-dehydro-3-6-dideoxy-D-glucose  (cytosol)

79. CDP abequose synthase
   H+ + NADH + CDP-4-dehydro-3-6-dideoxy-D-glucose -> NAD+ + CDP-abequose  (cytosol)

80. Abequosyl transferase
   CDP-abequose + Undecaprenyl diphosphate galactose-rhamnose-mannose -> CDP + H+ + Undecaprenyl diphosphate galactose-rhamnose-mannose-abequose  (cytosol)

81. O-antigen Acetyl-Transferase
   Acetyl-CoA + Undecaprenyl diphosphate galactose-rhamnose-mannose-abequose -> CoA + Undecaprenyl diphosphate galactose-rhamnose-mannose-abequose-acetyl  (cytosol)

82. Glucose-1-phosphate thymidylyltransferase, EC 2.7.7.24
   DTTP + D-Glucose 1-phosphate + H+ -> DTDPglucose + Diphosphate  (cytosol)
   Genes: WP_011132838.1

83. DTDPglucose 4,6-dehydratase, EC 4.2.1.46
   DTDPglucose -> DTDP-4-dehydro-6-deoxy-D-glucose + H2O  (cytosol)
   Genes: WP_011132837.1 or WP_011132891.1

84. DTDP-4-dehydrorhamnose 3,5-epimerase, EC 5.1.3.13
   DTDP-4-dehydro-6-deoxy-D-glucose -> DTDP-4-dehydro-6-deoxy-L-mannose  (cytosol)

85. DTDP-4-dehydrorhamnose reductase, EC 1.1.1.133
   DTDP-4-dehydro-6-deoxy-L-mannose + H+ + NADPH -> DTDP-L-rhamnose + NADP+  (cytosol)
   Genes: WP_011132867.1

86. Rhamnosyl transferase
   DTDP-L-rhamnose + Undecaprenyl diphosphate galactose -> DTDP + H+ + Undecaprenyl diphosphate galactose-rhamnose  (cytosol)

87. Mannosyl transferase
   GDP-D-mannose + Undecaprenyl diphosphate galactose-rhamnose -> GDP + H+ + Undecaprenyl diphosphate galactose-rhamnose-mannose  (cytosol)

88. UTP-glucose-1-phosphate uridylyltransferase (irreversible), EC 2.7.7.9
   D-Glucose 1-phosphate + H+ + UTP -> Diphosphate + UDPglucose  (cytosol)

89. UDPglucose 6-dehydrogenase, EC 1.1.1.22
   H2O + 2 NAD+ + UDPglucose -> 3 H+ + 2 NADH + UDP-D-glucuronate  (cytosol)
   Genes: WP_011132895.1

90. Glutamine-fructose-6-phosphate transaminase, EC 2.6.1.16
   D-Fructose 6-phosphate + L-Glutamine -> D-Glucosamine 6-phosphate + L-Glutamate  (cytosol)
   Genes: WP_011133234.1

91. Phosphoglucosamine mutase, EC 5.4.2.10
   D-Glucosamine 1-phosphate <-> D-Glucosamine 6-phosphate  (cytosol)
   Genes: WP_011131879.1

92. Glutamate racemase, EC 5.1.1.3
   D-Glutamate <-> L-Glutamate  (cytosol)
   Genes: WP_011132251.1

93. Myo-inositol 1-phosphatase, EC 3.1.3.25
   H2O + 1D-myo-Inositol 1-phosphate -> Myo-Inositol + Phosphate  (cytosol)
   Genes: WP_011132532.1

94. Murein polymerizing transglycosylase
   2 Undecaprenyl-diphospho-N-acetylmuramoyl-(N-acetylglucosamine)-L-ala-D-glu-meso-2,6-diaminopimeloyl-D-ala-D-ala -> 2 H+ + Two linked disacharide pentapeptide murein units (uncrosslinked, middle of chain) + 2 Undecaprenyl diphosphate  (extracellular space)
   Genes: WP_011132063.1

95. Murein crosslinking transpeptidase 1A:(A2pm->D-ala) (periplasm)
   Two linked disacharide pentapeptide murein units (uncrosslinked, middle of chain) -> D-Alanine + Two disacharide linked murein units, pentapeptide crosslinked tetrapeptide (A2pm->D-ala) (middle of chain)  (extracellular space)
   Genes: WP_011132063.1

96. Murein crosslinking transpeptidase 1B:(A2pm->A2pm) (periplasm)
   Two linked disacharide pentapeptide murein units (uncrosslinked, middle of chain) -> D-Alanyl-D-alanine + Two disacharide linked murein units, pentapeptide corsslinked tripeptide (A2pm->A2pm) (middle of chain)  (extracellular space)
   Genes: WP_011132063.1

97. Murein polymerizing transglycosylase 2 (three linked units)
   Two linked disacharide pentapeptide murein units (uncrosslinked, middle of chain) + Undecaprenyl-diphospho-N-acetylmuramoyl-(N-acetylglucosamine)-L-ala-D-glu-meso-2,6-diaminopimeloyl-D-ala-D-ala -> H+ + Three linked disacharide pentapeptide murein units (uncrosslinked, middle of chain) + Undecaprenyl diphosphate  (extracellular space)
   Genes: WP_011132063.1

98. Murein crosslinking transpeptidase 1A:(A2pm->D-ala) (periplasm)
   Three linked disacharide pentapeptide murein units (uncrosslinked, middle of chain) -> 2 D-Alanine + Three disacharide linked murein units (pentapeptide crosslinked tetrapeptide (A2pm->D-ala) tetrapeptide corsslinked tetrapeptide (A2pm->D-ala)) (middle of chain)  (extracellular space)
   Genes: WP_011132063.1

99. Undecaprenyl-diphosphatase
   H2O + Undecaprenyl diphosphate -> H+ + Phosphate + Undecaprenyl phosphate  (cytosol)
   Genes: WP_011132589.1

100. Undecaprenol-phosphate galactosephosphotransferase
   2 H+ + Undecaprenyl phosphate + UDPgalactose -> UMP + Undecaprenyl diphosphate galactose  (cytosol)

101. GDP-mannose phyrophosphatase, EC 3.6.1.21
   GDP-D-mannose + H2O -> GMP + 2 H+ + D-Mannose 1-phosphate  (cytosol)

102. Mannose-1-phosphate guanylyltransferase (GDP), EC 2.7.7.22
   GDP + H+ + D-Mannose 1-phosphate -> GDP-D-mannose + Phosphate  (cytosol)
   Genes: WP_011132830.1

Genes: WP_011132970.1, WP_011132328.1, WP_011133236.1, WP_011132038.1, WP_011133235.1, WP_080503714.1, WP_011132940.1, WP_011131919.1, WP_011132245.1, WP_011132838.1, WP_011133234.1, WP_011132251.1, WP_011132830.1, WP_011132063.1, WP_011132532.1, WP_036930713.1, WP_011131879.1, WP_011132867.1, WP_011132837.1, WP_011132891.1, WP_011132049.1, WP_011132934.1, WP_011131836.1, WP_011132998.1, WP_011131660.1, WP_011131659.1, WP_011132589.1, WP_011132895.1, WP_011132244.1

Subsystem: Cell Envelope Biosynthesis